NAD(+) biosynthesis in Mycobacterium timonense

Class: Cofactor biosynthesis. Proteins placed by automatic annotation (unreviewed entries).

Sub-pathway: iminoaspartate from L-aspartate (oxidase route)
Step 1 of 1: L-aspartate oxidase (EC 1.4.3.16). Genes: nadB (MTIM_22820, A0A7I9Z674)
  L-aspartate + O2 = iminosuccinate + H2O2 [RHEA:25876]

Sub-pathway: nicotinate D-ribonucleotide from nicotinate
Step 1 of 1: nicotinate phosphoribosyltransferase (EC 6.3.4.21). Genes: pncB1 (MTIM_08640, A0A7I9Z2B1)
  5-phospho-alpha-D-ribose 1-diphosphate + nicotinate + ATP + H2O = nicotinate beta-D-ribonucleotide + ADP + phosphate + diphosphate [RHEA:36163]

Sub-pathway: quinolinate from iminoaspartate
Step 1 of 1: quinolinate synthase (EC 2.5.1.72). Genes: nadA (MTIM_22830, A0A7I9Z640)
  iminosuccinate + dihydroxyacetone phosphate = quinolinate + phosphate + 2 H2O + H(+) [RHEA:25888]

Sub-pathway: nicotinate D-ribonucleotide from quinolinate
Step 1 of 1: nicotinate-nucleotide diphosphorylase (carboxylating) (EC 2.4.2.19). Genes: nadC (MTIM_22810, A0A7I9Z6B8)
  nicotinate beta-D-ribonucleotide + CO2 + diphosphate = quinolinate + 5-phospho-alpha-D-ribose 1-diphosphate + 2 H(+) [RHEA:12733]

Sub-pathway: deamido-NAD(+) from nicotinate D-ribonucleotide
Step 1 of 1: nicotinate-nucleotide adenylyltransferase (EC 2.7.7.18). Genes: nadD (MTIM_10430, A0A7I9Z2J4)
  nicotinate beta-D-ribonucleotide + ATP + H(+) = deamido-NAD(+) + diphosphate [RHEA:22860]

Sub-pathway: NAD(+) from deamido-NAD(+) (L-Gln route)
Step 1 of 1: NAD(+) synthase (glutamine-hydrolyzing) (EC 6.3.5.1). Genes: nadE (MTIM_10360, A0A7I9Z353)
  deamido-NAD(+) + L-glutamine + ATP + H2O = L-glutamate + AMP + diphosphate + NAD(+) + H(+) [RHEA:24384]
